A KEGG organism pathway
Organism: Budorcas taxicolor (takin) (Eukaryotes > Animals > Mammals > Artiodactyla)
Projected from a reference pathway through KEGG orthologs, so not all of it need apply to this organism.

Interactions and regulation (reference wiring, genes placed by orthology)
- ADIPOQ acts indirectly on SLC2A4.
- INS activates INSR.
- INSR activates IRS1 and IRS1 group (IRS1, IRS2, IRS4, 128043668 [IRS3]).
- INSR acts indirectly on MAPK3/MAPK1.
- IRS1 group activates PIK3CB group (PIK3CB, PIK3CD, PIK3CA, PIK3R3, PIK3R2, PIK3R1).
- PIK3CB group acts indirectly on SLC2A4, MTOR and PRKCZ.
- PRKCZ inhibits IRS1 group by phosphorylation.
- MTOR inhibits IRS1 group by phosphorylation.
- IRS1 activates PIK3CB group.
- MAPK3/MAPK1 acts indirectly on IRS1 group.
- TNF acts indirectly on IKBKB, MAPK8/MAPK10/MAPK9 and MTOR.
- MAPK8/MAPK10/MAPK9 inhibits IRS1 group by phosphorylation.
- MAPK8/MAPK10/MAPK9 is linked to Fatty acid (relation type not given).
- IKBKB inhibits IRS1 group by phosphorylation.
- IKBKB is linked to Fatty acid (relation type not given).
- SOCS1 group (SOCS1, SOCS2, SOCS3, SOCS4) inhibits IRS1 group and INSR.
- PRKCE/PRKCD inhibits IRS1 group by phosphorylation.
- PRKCE/PRKCD is linked to D-Glucose (relation type not given).
- PDX1 induces expression of INS.
- ABCC8 is linked to ATP (relation type not given).
- ABCC8 acts indirectly on CACNA1A group (CACNA1A, CACNA1B, CACNA1C, CACNA1D, CACNA1E, CACNA1G).
- CACNA1A group is linked to INS via Calcium cation.
- KCNJ11 is linked to ATP and Potassium cation (relation type not given).
- KCNJ11 acts indirectly on CACNA1A group.
- MAFA induces expression of INS.
- SLC2A2 is linked to D-Glucose (relation type not given).
- HKDC1 group (HKDC1, HK1, HK3, HK2, GCK) is linked to D-Glucose (relation type not given).
- HKDC1 group acts indirectly on PKM/PKLR.
- PKM/PKLR is linked to Pyruvate (relation type not given).

Genes
- 128043668: insulin receptor substrate 3 [K17445]
- SOCS1 (128043765): suppressor of cytokine signaling 1 [K04694]
- MAPK3 (128043958): mitogen-activated protein kinase 3 [K04371; EC 2.7.11.24]
- PKLR (128044425): pyruvate kinase PKLR [K12406; EC 2.7.1.40]
- PIK3R3 (128044474): phosphatidylinositol 3-kinase regulatory subunit gamma [K02649]
- PRKCD (128044536): protein kinase C delta type [K06068; EC 2.7.11.13]
- PIK3CB (128045803): phosphatidylinositol 4,5-bisphosphate 3-kinase catalytic subunit beta isoform [K00922; EC 2.7.1.153]
- GCK (128046290): hexokinase-4 [K12407; EC 2.7.1.2]
- MAPK8 (128047244): mitogen-activated protein kinase 8 isoform X1 [K04440; EC 2.7.11.24]
- HKDC1 (128047716): hexokinase HKDC1 [K00844; EC 2.7.1.1]
- SOCS2 (128047912): suppressor of cytokine signaling 2 [K04695]
- HK1 (128048870): hexokinase-1 [K00844; EC 2.7.1.1]
- CACNA1C (128048945): voltage-dependent L-type calcium channel subunit alpha-1C [K04850]
- MAPK10 (128049619): mitogen-activated protein kinase 10 [K04440; EC 2.7.11.24]
- SLC2A2 (128050075): solute carrier family 2, facilitated glucose transporter member 2 [K07593]
- INSR (128050313): insulin receptor isoform X1 [K04527; EC 2.7.10.1]
- PIK3R2 (128050540): phosphatidylinositol 3-kinase regulatory subunit beta [K02649]
- CACNA1A (128050795): voltage-dependent P/Q-type calcium channel subunit alpha-1A [K04344]
- HK3 (128050838): hexokinase-3 [K00844; EC 2.7.1.1]
- MAPK9 (128051495): mitogen-activated protein kinase 9 isoform X1 [K04440; EC 2.7.11.24]
- CACNA1D (128052044): voltage-dependent L-type calcium channel subunit alpha-1D [K04851]
- SOCS4 (128053868): suppressor of cytokine signaling 4 [K04697]
- PKM (128054529): pyruvate kinase PKM isoform X1 [K00873; EC 2.7.1.40]
- HK2 (128055232): hexokinase-2 [K00844; EC 2.7.1.1]
- CACNA1B (128055241): voltage-dependent N-type calcium channel subunit alpha-1B [K04849]
- PRKCE (128055243): protein kinase C epsilon type [K18050; EC 2.7.11.13]
- ADIPOQ (128056100): adiponectin [K07296]
- TNF (128056772): tumor necrosis factor [K03156]
- IRS2 (128057660): LOW QUALITY PROTEIN: insulin receptor substrate 2 [K07187]
- PDX1 (128057849): pancreas/duodenum homeobox protein 1 [K07594]
- MAFA (128059453): transcription factor MafA [K07595]
- ABCC8 (128060025): ATP-binding cassette sub-family C member 8 [K05032]
- KCNJ11 (128060233): ATP-sensitive inward rectifier potassium channel 11 [K05004]
- PRKCZ (128061175): protein kinase C zeta type isoform X1 [K18952; EC 2.7.11.13]
- CACNA1E (128061226): voltage-dependent R-type calcium channel subunit alpha-1E [K04852]
- MTOR (128061687): serine/threonine-protein kinase mTOR [K07203; EC 2.7.11.1]
- PIK3CD (128061813): phosphatidylinositol 4,5-bisphosphate 3-kinase catalytic subunit delta isoform isoform X1 [K00922; EC 2.7.1.153]
- MAPK1 (128062160): mitogen-activated protein kinase 1 [K04371; EC 2.7.11.24]
- SOCS3 (128064715): suppressor of cytokine signaling 3 [K04696]
- CACNA1G (128065152): voltage-dependent T-type calcium channel subunit alpha-1G [K04854]
- SLC2A4 (128065241): solute carrier family 2, facilitated glucose transporter member 4 [K07191]
- PIK3R1 (128066235): phosphatidylinositol 3-kinase regulatory subunit alpha [K02649]
- IKBKB (128068238): inhibitor of nuclear factor kappa-B kinase subunit beta isoform X1 [K07209; EC 2.7.11.10]
- PIK3CA (128068699): phosphatidylinositol 4,5-bisphosphate 3-kinase catalytic subunit alpha isoform [K00922; EC 2.7.1.153]
- IRS1 (128069000): insulin receptor substrate 1 [K16172]
- INS (128069208): insulin [K04526]
- IRS4 (128070573): insulin receptor substrate 4 [K17446]

Compounds on the reference map, across all species
ATP; Pyruvate; D-Glucose; Calcium cation; Fatty acid; Potassium cation

The pathway described above: Type II diabetes mellitus - Budorcas taxicolor (takin)
KEGG pathway btax04930
Class: Human Diseases > Endocrine and metabolic disease

Insulin resistance is strongly associated with type II diabetes. "Diabetogenic" factors including FFA, TNFalpha and cellular stress induce insulin resistance through inhibition of IRS1 functions. Serine/threonine phosphorylation, interaction with SOCS, regulation of the expression, modification of the cellular localization, and degradation represent the molecular mechanisms stimulated by them. Various kinases (ERK, JNK, IKKbeta, PKCzeta, PKCtheta and mTOR) are involved in this process. The development of type II diabetes requires impaired beta-cell function. Chronic hyperglycemia has been shown to induce multiple defects in beta-cells. Hyperglycemia has been proposed to lead to large amounts of reactive oxygen species (ROS) in beta-cells, with subsequent damage to cellular components including PDX-1. Loss of PDX-1, a critical regulator of insulin promoter activity, has also been proposed as an important mechanism leading to beta-cell dysfunction. Although there is little doubt as to the importance of genetic factors in type II diabetes, genetic analysis is difficult due to complex interaction among multiple susceptibility genes and between genetic and environmental factors. Genetic studies have therefore given very diverse results. Kir6.2 and IRS are two of the candidate genes. It is known that Kir6.2 and IRS play central roles in insulin secretion and insulin signal transmission, respectively.

Diseases
- Type 2 diabetes mellitus (H00409)

Related pathways
- Apoptosis; Insulin signaling pathway; Adipocytokine signaling pathway; Maturity onset diabetes of the young
